ABC transporters - Pannonibacter phragmitetus
KEGG pathway pphr02010
Organism: Pannonibacter phragmitetus (Prokaryotes > Bacteria > Alphaproteobacteria > Pannonibacter)
Genes are placed on KEGG's reference pathway by orthology. The organism may not use every step.
Class: Environmental Information Processing > Membrane transport

The ATP-binding cassette (ABC) transporters form one of the largest known protein families, and are widespread in bacteria, archaea, and eukaryotes. They couple ATP hydrolysis to active transport of a wide variety of substrates such as ions, sugars, lipids, sterols, peptides, proteins, and drugs. The structure of a prokaryotic ABC transporter usually consists of three components; typically two integral membrane proteins each having six transmembrane segments, two peripheral proteins that bind and hydrolyze ATP, and a periplasmic (or lipoprotein) substrate-binding protein. Many of the genes for the three components form operons as in fact observed in many bacterial and archaeal genomes. On the other hand, in a typical eukaryotic ABC transporter, the membrane spanning protein and the ATP-binding protein are fused, forming a multi-domain protein with the membrane-spanning domain (MSD) and the nucleotide-binding domain (NBD).

[Interactions and regulation (reference wiring, genes placed by orthology)]
- Sulfate/Thiosulfate is linked to the complex of APZ00_04470 [cysA]/APZ00_16210 [cysA] + cysW/APZ00_04475 [cysW] + APZ00_04480 [cysU]/APZ00_16200 [cysU] + APZ00_04485 [cysP] (relation type not given).
- Orthophosphate is linked to the complex of APZ00_00515 [pstB] + APZ00_00520 [pstA] + APZ00_00525 [pstC] + APZ00_00530 [pstS]/APZ00_00535 [pstS] (relation type not given).
- Nitrate/Nitrite/Cyanate is linked to the complex of APZ00_12110 [nrtC] + APZ00_12105 [nrtB] + APZ00_12100 [nrtA] (relation type not given).
- Orthophosphoric monoester is linked to the complex of APZ00_01910 [phnC] group (APZ00_01910 [phnC], APZ00_04420 [phnC], APZ00_04585 [phnC], APZ00_05890 [phnC], APZ00_15550 [phnC], APZ00_17915 [phnC], APZ00_19385 [phnC], APZ00_19615 [phnC], APZ00_24745 [phnC]) + APZ00_01920 [phnE] group (APZ00_01920 [phnE], APZ00_04405 [phnE], APZ00_04410 [phnE], APZ00_04575 [phnE], APZ00_05900 [phnE], APZ00_15555 [phnE], APZ00_15560 [phnE], APZ00_17905 [phnE], APZ00_19395 [phnE], APZ00_19625 [phnE], APZ00_19630 [phnE], APZ00_24735 [phnE]) + APZ00_01915 [phnD] group (APZ00_01915 [phnD], APZ00_03290 [phnD], APZ00_04415 [phnD], APZ00_04580 [phnD], APZ00_05895 [phnD], APZ00_15545 [phnD], APZ00_17910 [phnD], APZ00_19390 [phnD], APZ00_19620 [phnD], APZ00_24740 [phnD]) (relation type not given).
- Lipopolysaccharide is linked to the complex of APZ00_05975 [wzt]/APZ00_06095 [wzt]/APZ00_25560 [wzt] + APZ00_05970 [wzm] (relation type not given).
- Alkanesulfonate is linked to the complex of APZ00_16140 [ssuB] + APZ00_16145 [ssuC] + APZ00_16155 [ssuA] (relation type not given).
- 4-Amino-5-hydroxymethyl-2-methylpyrimidine/N-Formyl-4-amino-5-aminomethyl-2-methylpyrimidine is linked to the complex of APZ00_09630 [thiX] + APZ00_09635 [thiY] (relation type not given).
- Octopine/Nopaline is linked to the complex of APZ00_24790 [occQ] + APZ00_24795 [occM] + APZ00_24805 [occT] (relation type not given).
- Fe3+ is linked to the complex of APZ00_12820 [afuC] group (APZ00_12820 [afuC], APZ00_13030 [afuC], APZ00_14070 [afuC], APZ00_18985 [afuC], APZ00_25130 [afuC]) + APZ00_01715 [afuB] group (APZ00_01715 [afuB], APZ00_12825 [afuB], APZ00_13020 [afuB], APZ00_14065 [afuB], APZ00_25120 [afuB]) + APZ00_01710 [afuA] group (APZ00_01710 [afuA], APZ00_12830 [afuA], APZ00_12835 [afuA], APZ00_13025 [afuA], APZ00_20770 [afuA], APZ00_25125 [afuA]) (relation type not given).
- Molybdate is linked to the complex of APZ00_08630 [modC] + APZ00_08625 [modB] + APZ00_08620 [modA] (relation type not given).
- L-Amino acid is linked to the complex of APZ00_20710 [aapP] + APZ00_20715 [aapM] + APZ00_20720 [aapQ] + APZ00_20725 [aapJ] (relation type not given).
- Lipoprotein is linked to the complex of APZ00_17600 [lolD] + APZ00_17595 [lolC_E_F] (relation type not given).
- Putrescine is linked to the complex of APZ00_01745 [potI] + APZ00_01755 [potG] + APZ00_01760 [potF] + APZ00_01750 [potH] (relation type not given).
- Lipopolysaccharide is linked to the complex of APZ00_04290 [lptB] + APZ00_18895 [lptG] + APZ00_18890 [lptF] (relation type not given).
- Heme is linked to the complex of APZ00_07040 [ccmA] + APZ00_07045 [ccmB] + APZ00_07050 [ccmC] (relation type not given).
- Maltose/Maltodextrin is linked to APZ00_12690 [malK] group (APZ00_12690 [malK], APZ00_20870 [malK], APZ00_24410 [malK], APZ00_25345 [malK], APZ00_09910 [msmX], APZ00_11550 [msmX], APZ00_12010 [msmX], APZ00_16135 [msmX], APZ00_17715 [msmX], APZ00_20365 [msmX], APZ00_25075 [msmX]) (relation type not given).
- Betaine/Choline/L-Proline is linked to the complex of APZ00_02210 [proV]/APZ00_09810 [proV] + APZ00_02215 [proW]/APZ00_09815 [proW] + APZ00_02220 [proX]/APZ00_09820 [proX] (relation type not given).
- Galactose oligosaccharide/Cyclomaltodextrin/Maltodextrin is linked to APZ00_12690 [malK] group (relation type not given).
- Hydroxyproline is linked to the complex of APZ00_24895 [lhpP] + APZ00_24900 [lhpM] + glnQ + APZ00_24905 [lhpN] (relation type not given).
- L-Valine/L-Leucine/L-Isoleucine is linked to the complex of APZ00_02280 [livF] group (APZ00_02280 [livF], APZ00_09135 [livF], APZ00_22215 [livF], APZ00_24370 [livF], APZ00_25270 [livF]) + livG group (livG, APZ00_02285 [livG], APZ00_09115 [livG], APZ00_22220 [livG], APZ00_24365 [livG]) + APZ00_02270 [livM] group (APZ00_02270 [livM], APZ00_09125 [livM], APZ00_22225 [livM], APZ00_24380 [livM], APZ00_25260 [livM]) + APZ00_02275 [livH] group (APZ00_02275 [livH], APZ00_09120 [livH], APZ00_22230 [livH], APZ00_24375 [livH], APZ00_25255 [livH]) + APZ00_02265 [livK] group (APZ00_02265 [livK], APZ00_03565 [livK], APZ00_09130 [livK], APZ00_15580 [livK], APZ00_22235 [livK], APZ00_24385 [livK], APZ00_25250 [livK]) (relation type not given).
- Melibiose/Raffinose/Isomaltotriose is linked to APZ00_09910 [msmX] group (APZ00_09910 [msmX], APZ00_11550 [msmX], APZ00_12010 [msmX], APZ00_16135 [msmX], APZ00_17715 [msmX], APZ00_20365 [msmX], APZ00_25075 [msmX]) (relation type not given).
- Mannitol/D-Sorbitol is linked to the complex of APZ00_12690 [malK] group + APZ00_24415 [smoG] + APZ00_24420 [smoF] + APZ00_24425 [smoE] (relation type not given).
- D-Methionine is linked to the complex of APZ00_16235 [metN] + APZ00_16230 [metI] + APZ00_16225 [metQ] (relation type not given).
- Urea is linked to the complex of APZ00_08095 [urtE] + APZ00_08090 [urtD] + APZ00_08085 [urtC] + APZ00_08080 [urtB] + APZ00_08075 [urtA] (relation type not given).
- Sucrose/Maltose/alpha,alpha-Trehalose is linked to the complex of APZ00_00135 [aglE] + APZ00_00115 [aglK] group (APZ00_00115 [aglK], APZ00_09910 [msmX], APZ00_11550 [msmX], APZ00_12010 [msmX], APZ00_16135 [msmX], APZ00_17715 [msmX], APZ00_20365 [msmX], APZ00_25075 [msmX]) + APZ00_00125 [aglG] + APZ00_00130 [aglF] (relation type not given).
- Pectate/D-Galacturonate is linked to the complex of APZ00_20845 [togA] + APZ00_20840 [togN] + APZ00_20835 [togM] + APZ00_20850 [togB] (relation type not given).
- Digalacturonate is linked to the complex of APZ00_25350 [aguG] + APZ00_25355 [aguF] + APZ00_25360 [aguE] (relation type not given).
- Oligopeptide is linked to the complex of APZ00_23345 [oppF] + APZ00_23350 [oppC] + APZ00_23355 [oppB] + APZ00_23360 [oppA] (relation type not given).
- Dipeptide/Heme/5-Aminolevulinate is linked to the complex of APZ00_09760 [dppF] + APZ00_09750 [dppC] + APZ00_09745 [dppB] + APZ00_09740 [dppA] (relation type not given).
- alpha,alpha-Trehalose/Maltose is linked to APZ00_20870 [malK] group (APZ00_12690 [malK], APZ00_20870 [malK], APZ00_24410 [malK], APZ00_25345 [malK]) (relation type not given).
- Cellobiose is linked to APZ00_09910 [msmX] group (relation type not given).
- alpha-1,5-L-Arabinobiose/alpha-1,5-L-Arabinotriose/alpha-1,5-L-Arabinotetraose is linked to APZ00_09910 [msmX] group (relation type not given).
- Chitobiose is linked to APZ00_09910 [msmX] group (relation type not given).
- Phospholipid is linked to the complex of APZ00_14875 [mlaF] + APZ00_14870 [mlaE] + APZ00_14880 [mlaD] (relation type not given).
- Coelichelin/Fe-enterobactin is linked to the complex of APZ00_24590 [fepB] + APZ00_24585 [fepD] + fecE + APZ00_24580 [fepG] (relation type not given).
- Fe(III)hydroxamate is linked to the complex of APZ00_21365 [fhuD]/APZ00_25090 [fhuD]/APZ00_25640 [fhuD] + APZ00_21360 [fhuB]/APZ00_25085 [fhuB]/APZ00_25645 [fhuB] + APZ00_25635 [fhuC] (relation type not given).
- D-Glucose/D-Mannose is linked to the complex of APZ00_09910 [msmX] group + APZ00_09915 [gtsC]/APZ00_12015 [gtsC] + APZ00_09920 [gtsB]/APZ00_12020 [gtsB] + APZ00_09925 [gtsA]/APZ00_12025 [gtsA] (relation type not given).
- Adenosine/Inosine/Uridine is linked to the complex of APZ00_03330 [bmpA]/APZ00_12555 [bmpA]/APZ00_18795 [bmpA] + APZ00_03345 [nupC]/APZ00_12540 [nupC]/APZ00_18800 [nupC] + APZ00_03335 [nupA]/APZ00_12550 [nupA]/APZ00_18810 [nupA] + APZ00_03340 [nupB]/APZ00_12545 [nupB]/APZ00_18805 [nupB] (relation type not given).
- Zinc cation is linked to the complex of APZ00_22450 [znuC] + APZ00_22445 [znuB] + APZ00_22455 [znuA] (relation type not given).
- Zinc cation/Manganese/Fe2+ is linked to the complex of APZ00_09795 [troB] + APZ00_09805 [troD] + APZ00_09800 [troC] + APZ00_09790 [troA] (relation type not given).
- D-Xylose is linked to the complex of APZ00_08830 [xylG] + APZ00_08825 [xylH] + APZ00_08820 [xylF] (relation type not given).
- AI-2/D-Ribose/D-Xylose is linked to the complex of APZ00_02430 [rbsA] group (APZ00_02430 [rbsA], APZ00_12320 [rbsA], APZ00_17300 [rbsA], APZ00_20545 [rbsA], APZ00_24655 [rbsA]) + APZ00_02435 [rbsC] group (APZ00_02435 [rbsC], APZ00_12315 [rbsC], APZ00_17305 [rbsC], APZ00_20550 [rbsC], APZ00_20555 [rbsC], APZ00_24650 [rbsC]) + APZ00_12310 [rbsB] group (APZ00_12310 [rbsB], APZ00_17310 [rbsB], APZ00_20540 [rbsB], APZ00_24660 [rbsB]) (relation type not given).
- D-Galactofuranose is linked to the complex of APZ00_05400 [ytfQ] + APZ00_05395 [ytfR] + APZ00_05385 [ytfT]/APZ00_05390 [ytfT] (relation type not given).
- Biotin is linked to the complex of APZ00_06925 [bioN] + APZ00_06920 [bioM] + APZ00_07155 [bioY] (relation type not given).
- D-Fructose is linked to the complex of APZ00_14775 [frcA] + APZ00_14780 [frcC] + APZ00_14785 [frcB] (relation type not given).
- D-Rhamnose is linked to the complex of APZ00_12640 [rhaT] + APZ00_12650 [rhaQ] + APZ00_12645 [rhaP] + APZ00_12635 [rhaS] (relation type not given).
- Biotin is linked to APZ00_07155 [bioY] (relation type not given).
- sn-Glycerol 3-phosphate is linked to the complex of ugpC/APZ00_15310 [ugpC] + APZ00_05420 [ugpE]/APZ00_15305 [ugpE] + APZ00_05415 [ugpA]/APZ00_15300 [ugpA] + APZ00_05410 [ugpB]/APZ00_15295 [ugpB] (relation type not given).
- Glycerol is linked to the complex of APZ00_09855 [glpS]/APZ00_11975 [glpS] + APZ00_09870 [glpQ]/APZ00_11990 [glpQ] + APZ00_09865 [glpP]/APZ00_11985 [glpP] + APZ00_09880 [glpV]/APZ00_12000 [glpV] + APZ00_09860 [glpT]/APZ00_11980 [glpT] (relation type not given).

[Genes]
- APZ00_04485: thiosulfate transporter subunit [K02048]
- APZ00_16195: sulfate transporter subunit [K23163]
- APZ00_04480: sulfate/thiosulfate transporter subunit [K02046]
- APZ00_16200: sulfate/thiosulfate transporter subunit [K02046]
- APZ00_04475: sulfate ABC transporter permease [K02047]
- cysW (APZ00_16205): sulfate/thiosulfate transporter permease subunit [K02047]
- APZ00_04470: sulfate ABC transporter ATP-binding protein [K02045; EC 7.3.2.3]
- APZ00_16210: sulfate ABC transporter ATP-binding protein [K02045; EC 7.3.2.3]
- APZ00_12100: bicarbonate-binding protein [K15576]
- APZ00_12105: ABC transporter permease [K15577]
- APZ00_12110: nitrate ABC transporter ATP-binding protein [K15578; EC 7.3.2.4]
- APZ00_16155: ABC transporter substrate-binding protein [K15553]
- APZ00_16145: ABC transporter permease [K15554]
- APZ00_16140: aliphatic sulfonate ABC transporter ATP-binding protein [K15555; EC 7.6.2.14]
- APZ00_09635: ABC transporter ATP-binding protein [K15598]
- APZ00_09630: ABC transporter permease [K15599]
- APZ00_08620: molybdenum ABC transporter substrate-binding protein [K02020]
- APZ00_08625: molybdenum ABC transporter permease [K02018]
- APZ00_08630: molybdenum ABC transporter ATP-binding protein [K02017; EC 7.3.2.5]
- APZ00_01710: iron ABC transporter substrate-binding protein [K02012]
- APZ00_12830: iron ABC transporter substrate-binding protein [K02012]
- APZ00_12835: iron ABC transporter substrate-binding protein [K02012]
- APZ00_13025: ABC transporter substrate-binding protein [K02012]
- APZ00_20770: hypothetical protein [K02012]
- APZ00_25125: ABC transporter substrate-binding protein [K02012]
- APZ00_01715: iron ABC transporter permease [K02011]
- APZ00_12825: iron ABC transporter permease [K02011]
- APZ00_13020: ABC transporter permease [K02011]
- APZ00_14065: hypothetical protein [K02011]
- APZ00_25120: ModB [K02011]
- APZ00_12820: sugar ABC transporter substrate-binding protein [K02010; EC 7.2.2.7]
- APZ00_13030: hypothetical protein [K02010; EC 7.2.2.7]
- APZ00_14070: hypothetical protein [K02010; EC 7.2.2.7]
- APZ00_18985: iron ABC transporter ATP-binding protein [K02010; EC 7.2.2.7]
- APZ00_25130: spermidine/putrescine ABC transporter ATP-binding protein [K02010; EC 7.2.2.7]
- APZ00_01760: spermidine/putrescine ABC transporter substrate-binding protein [K11073]
- APZ00_01745: spermidine/putrescine ABC transporter permease [K11074]
- APZ00_01750: putrescine/spermidine ABC transporter permease [K11075]
- APZ00_01755: ABC transporter ATP-binding protein [K11076; EC 7.6.2.16]
- APZ00_02220: glycine/betaine ABC transporter substrate-binding protein [K02002]
- APZ00_09820: ABC transporter substrate-binding protein [K02002]
- APZ00_02215: choline ABC transporter permease subunit [K02001]
- APZ00_09815: ABC transporter permease [K02001]
- APZ00_02210: hemolysin [K02000; EC 7.6.2.9]
- APZ00_09810: proline/glycine betaine ABC transporter ATP-binding protein [K02000; EC 7.6.2.9]
- APZ00_12690: ABC transporter ATP-binding protein [K10111; EC 7.5.2.-]
- APZ00_20870: ABC transporter ATP-binding protein [K10111; EC 7.5.2.-]
- APZ00_24410: sugar ABC transporter ATP-binding protein [K10111; EC 7.5.2.-]
- APZ00_25345: ABC transporter ATP-binding protein [K10111; EC 7.5.2.-]
- APZ00_09910: ABC transporter ATP-binding protein [K10112; EC 7.5.2.-]
- APZ00_11550: ABC transporter [K10112; EC 7.5.2.-]
- APZ00_12010: ABC transporter ATP-binding protein [K10112; EC 7.5.2.-]
- APZ00_16135: glycerol-3-phosphate ABC transporter ATP-binding protein [K10112; EC 7.5.2.-]
- APZ00_17715: ABC transporter ATP-binding protein [K10112; EC 7.5.2.-]
- APZ00_20365: glycerol-3-phosphate ABC transporter ATP-binding protein [K10112; EC 7.5.2.-]
- APZ00_25075: sugar ABC transporter ATP-binding protein [K10112; EC 7.5.2.-]
- APZ00_24425: sugar ABC transporter substrate-binding protein [K10227]
- APZ00_24420: sugar ABC transporter permease [K10228]
- APZ00_24415: sugar ABC transporter permease [K10229]
- APZ00_00135: alpha-glucoside ABC transporter substrate-binding protein [K10232]
- APZ00_00130: alpha-glucoside ABC transporter permease [K10233]
- APZ00_00125: ABC transporter permease [K10234]
- APZ00_00115: ABC transporter ATP-binding protein [K10235]
- APZ00_20850: sugar ABC transporter substrate-binding protein [K10192]
- APZ00_20835: sugar ABC transporter permease [K10193]
- APZ00_20840: sugar ABC transporter permease [K10194]
- APZ00_20845: sugar ABC transporter ATP-binding protein [K10195]
- APZ00_25360: ABC transporter substrate-binding protein [K17241]
- APZ00_25355: sugar ABC transporter permease [K17242]
- APZ00_25350: ABC transporter permease [K17243]
- APZ00_12500: sugar ABC transporter substrate-binding protein [K10546]
- APZ00_12510: ABC transporter permease [K10547]
- APZ00_12505: ABC transporter ATP-binding protein [K10548; EC 7.5.2.-]
- APZ00_14880: ABC transporter substrate-binding protein [K02067]
- APZ00_14870: ABC transporter permease [K02066]
- APZ00_14875: ABC transporter ATP-binding protein [K02065]
- APZ00_03330: hypothetical protein [K07335]
- APZ00_12555: ABC transporter substrate-binding protein [K07335]
- APZ00_18795: DNA-binding protein [K07335]
- APZ00_03340: sugar ABC transporter permease [K23535]
- APZ00_12545: ABC transporter permease [K23535]
- APZ00_18805: sugar ABC transporter permease [K23535]
- APZ00_03345: sugar ABC transporter permease [K23536]
- APZ00_12540: ABC transporter permease [K23536]
- APZ00_18800: ABC transporter permease [K23536]
- APZ00_03335: heme ABC transporter ATP-binding protein [K23537]
- APZ00_12550: sugar ABC transporter ATP-binding protein [K23537]
- APZ00_18810: ABC transporter [K23537]
- APZ00_09925: sugar ABC transporter substrate-binding protein [K17315]
- APZ00_12025: ABC transporter substrate-binding protein [K17315]
- APZ00_09920: sugar ABC transporter permease [K17316]
- APZ00_12020: sugar ABC transporter permease [K17316]
- APZ00_09915: sugar ABC transporter permease [K17317]
- APZ00_12015: sugar ABC transporter permease [K17317]
- APZ00_12310: sugar ABC transporter substrate-binding protein [K10439]
- APZ00_17310: LacI family transcriptional regulator [K10439]
- APZ00_20540: ABC transporter substrate-binding protein [K10439]
- APZ00_24660: sugar ABC transporter substrate-binding protein [K10439]
- APZ00_02435: ABC transporter permease [K10440]
- APZ00_12315: ABC transporter permease [K10440]
- APZ00_17305: ribose ABC transporter permease [K10440]
- APZ00_20550: ABC transporter permease [K10440]
- APZ00_20555: ABC transporter permease [K10440]
- APZ00_24650: ABC transporter permease [K10440]
- APZ00_02430: sugar ABC transporter ATP-binding protein [K10441; EC 7.5.2.7]
- APZ00_12320: sugar ABC transporter ATP-binding protein [K10441; EC 7.5.2.7]
- APZ00_17300: D-ribose transporter ATP-binding protein [K10441; EC 7.5.2.7]
- APZ00_20545: ABC transporter ATP-binding protein [K10441; EC 7.5.2.7]
- APZ00_24655: ABC transporter ATP-binding protein [K10441; EC 7.5.2.7]
- APZ00_05400: sugar ABC transporter substrate-binding protein [K23508]
- APZ00_05385: ABC transporter permease [K23509]
- APZ00_05390: sugar ABC transporter permease [K23509]
- APZ00_05395: sugar ABC transporter ATP-binding protein [K10820; EC 7.5.2.9]
- APZ00_08820: sugar ABC transporter substrate-binding protein [K10543]
- APZ00_08825: sugar ABC transporter permease [K10544]
- APZ00_08830: ABC transporter ATP-binding protein [K10545; EC 7.5.2.10]
- APZ00_14785: sugar ABC transporter [K10552]
- APZ00_14780: ABC transporter permease [K10553]
- APZ00_14775: sugar ABC transporter ATP-binding protein [K10554]
- APZ00_12635: ABC transporter substrate-binding protein [K10559]
- APZ00_12645: branched-chain amino acid ABC transporter permease [K10560]
- APZ00_12650: branched-chain amino acid ABC transporter permease [K10561]
- APZ00_12640: D-ribose transporter ATP-binding protein [K10562; EC 7.5.2.-]
- APZ00_09880: ABC transporter substrate-binding protein [K17321]
- APZ00_12000: ABC transporter substrate-binding protein [K17321]
- APZ00_09865: ABC transporter permease [K17322]
- APZ00_11985: ABC transporter permease [K17322]
- APZ00_09870: sugar ABC transporter permease [K17323]
- APZ00_11990: sugar ABC transporter permease [K17323]
- APZ00_09855: ABC transporter ATP-binding protein [K17324]
- APZ00_11975: ABC transporter ATP-binding protein [K17324]
- APZ00_09860: ABC transporter ATP-binding protein [K17325]
- APZ00_11980: ABC transporter ATP-binding protein [K17325]
- APZ00_05410: glycerol-3-phosphate ABC transporter substrate-binding protein [K05813]
- APZ00_15295: glycerol 3-phosphate ABC transporter [K05813]
- APZ00_05415: glycerol-3-phosphate transporter permease [K05814]
- APZ00_15300: glycerol-3-phosphate transporter permease [K05814]
- APZ00_05420: glycerol-3-phosphate transporter [K05815]
- APZ00_15305: ABC transporter permease [K05815]
- ugpC (APZ00_05425): glycerol-3-phosphate transporter ATP-binding subunit [K05816; EC 7.6.2.10]
- APZ00_15310: glycerol-3-phosphate ABC transporter ATP-binding protein [K05816; EC 7.6.2.10]
- APZ00_00530: phosphonate ABC transporter substrate-binding protein [K02040]
- APZ00_00535: phosphate ABC transporter substrate-binding protein [K02040]
- APZ00_00525: ABC transporter permease [K02037]
- APZ00_00520: phosphate ABC transporter permease [K02038]
- APZ00_00515: phosphate ABC transporter ATP-binding protein [K02036; EC 7.3.2.1]
- APZ00_01915: phosphate ABC transporter substrate-binding protein [K02044]
- APZ00_03290: phosphonate ABC transporter substrate-binding protein [K02044]
- APZ00_04415: phosphonate ABC transporter substrate-binding protein [K02044]
- APZ00_04580: phosphate ABC transporter substrate-binding protein [K02044]
- APZ00_05895: phosphate ABC transporter substrate-binding protein [K02044]
- APZ00_15545: phosphonate ABC transporter substrate-binding protein [K02044]
- APZ00_17910: phosphate ABC transporter substrate-binding protein [K02044]
- APZ00_19390: phosphate ABC transporter substrate-binding protein [K02044]
- APZ00_19620: phosphonate ABC transporter substrate-binding protein [K02044]
- APZ00_24740: phosphate ABC transporter substrate-binding protein [K02044]
- APZ00_01920: phosphate ABC transporter permease [K02042]
- APZ00_04405: phosphonate ABC transporter permease [K02042]
- APZ00_04410: phosphonate ABC transporter permease [K02042]
- APZ00_04575: phosphate ABC transporter permease [K02042]
- APZ00_05900: phosphate ABC transporter permease [K02042]
- APZ00_15555: phosphonate ABC transporter permease [K02042]
- APZ00_15560: phosphonate ABC transporter permease [K02042]
- APZ00_17905: phosphate ABC transporter permease [K02042]
- APZ00_19395: phosphate ABC transporter permease [K02042]
- APZ00_19625: phosphonate transporter [K02042]
- APZ00_19630: phosphonate ABC transporter permease [K02042]
- APZ00_24735: phosphate ABC transporter permease [K02042]
- APZ00_01910: phosphonate ABC transporter ATP-binding protein [K02041; EC 7.3.2.2]
- APZ00_04420: phosphonate ABC transporter ATP-binding protein [K02041; EC 7.3.2.2]
- APZ00_04585: phosphonate ABC transporter ATP-binding protein [K02041; EC 7.3.2.2]
- APZ00_05890: phosphonate ABC transporter ATP-binding protein [K02041; EC 7.3.2.2]
- APZ00_15550: phosphonate ABC transporter ATP-binding protein [K02041; EC 7.3.2.2]
- APZ00_17915: phosphonate ABC transporter ATP-binding protein [K02041; EC 7.3.2.2]
- APZ00_19385: phosphonate ABC transporter ATP-binding protein [K02041; EC 7.3.2.2]
- APZ00_19615: phosphonate ABC transporter ATP-binding protein [K02041; EC 7.3.2.2]
- APZ00_24745: phosphonate ABC transporter ATP-binding protein [K02041; EC 7.3.2.2]
- APZ00_24805: ABC transporter substrate-binding protein [K10018]
- APZ00_24795: ABC transporter permease [K10019]
- APZ00_24790: ABC transporter permease [K10020]
- APZ00_20725: amino acid ABC transporter substrate-binding protein [K09969]
- APZ00_20720: amino acid ABC transporter permease [K09970]
- APZ00_20715: amino acid ABC transporter permease [K09971]
- APZ00_20710: ABC transporter ATP-binding protein [K09972; EC 7.4.2.1]
- APZ00_24895: amino acid ABC transporter substrate-binding protein [K23061]
- APZ00_24900: ABC transporter permease [K23062]
- APZ00_24905: amino acid ABC transporter [K23063]
- glnQ (APZ00_24910): glutamine ABC transporter ATP-binding protein [K23064; EC 7.4.2.1]
- APZ00_02265: amino acid ABC transporter substrate-binding protein [K01999]
- APZ00_03565: hypothetical protein [K01999]
- APZ00_09130: ABC transporter permease [K01999]
- APZ00_15580: hypothetical protein [K01999]
- APZ00_22235: ABC transporter substrate-binding protein [K01999]
- APZ00_24385: ABC transporter substrate-binding protein [K01999]
- APZ00_25250: ABC transporter substrate-binding protein [K01999]
- APZ00_02275: amino acid ABC transporter permease [K01997]
- APZ00_09120: ABC transporter permease [K01997]
- APZ00_22230: ABC transporter permease [K01997]
- APZ00_24375: branched-chain amino acid ABC transporter permease [K01997]
- APZ00_25255: ABC transporter permease [K01997]
- APZ00_02270: ABC transporter permease [K01998]
- APZ00_09125: ABC transporter permease [K01998]
- APZ00_22225: ABC transporter permease [K01998]
- APZ00_24380: ABC transporter permease [K01998]
- APZ00_25260: branched-chain amino acid ABC transporter permease [K01998]
- APZ00_02285: ABC transporter ATP-binding protein [K01995]
- APZ00_09115: ABC transporter ATP-binding protein [K01995]
- APZ00_22220: ABC transporter ATP-binding protein [K01995]
- APZ00_24365: ABC transporter ATP-binding protein [K01995]
- livG (APZ00_25265): ABC transporter ATP-binding protein [K01995]
- APZ00_02280: ABC transporter ATP-binding protein [K01996]
- APZ00_09135: ABC transporter ATP-binding protein [K01996]
- APZ00_22215: ABC transporter ATP-binding protein [K01996]
- APZ00_24370: ABC transporter ATP-binding protein [K01996]
- APZ00_25270: ABC transporter ATP-binding protein [K01996]
- APZ00_16225: metal ABC transporter substrate-binding protein [K02073]
- APZ00_16230: DL-methionine transporter permease subunit [K02072]
- APZ00_16235: methionine ABC transporter ATP-binding protein [K02071]
- APZ00_08075: branched-chain amino acid ABC transporter substrate-binding protein [K11959]
- APZ00_08080: urea ABC transporter permease [K11960]
- APZ00_08085: urea ABC transporter permease subunit UrtC [K11961]
- APZ00_08090: urea ABC transporter ATP-binding protein UrtD [K11962]
- APZ00_08095: urea ABC transporter ATP-binding subunit UrtE [K11963]
- APZ00_23360: ABC transporter substrate-binding protein [K15580]
- APZ00_23355: ABC transporter [K15581]
- APZ00_23350: peptide ABC transporter permease [K15582]
- APZ00_23345: microcin ABC transporter ATP-binding protein [K10823]
- APZ00_09740: peptide ABC transporter substrate-binding protein [K12368]
- APZ00_09745: peptide ABC transporter permease [K12369]
- APZ00_09750: peptide transporter [K12370]
- APZ00_09760: peptide ABC transporter ATP-binding protein [K12372]
- APZ00_05300: hypothetical protein [K13893]
- APZ00_05305: hypothetical protein [K13893]
- APZ00_05310: microcin ABC transporter permease [K13894]
- APZ00_05315: peptide ABC transporter permease [K13895]
- APZ00_05320: microcin ABC transporter ATP-binding protein [K13896]
- APZ00_24590: antibiotic ABC transporter substrate-binding protein [K23185]
- APZ00_24585: ABC transporter permease [K23186]
- APZ00_24580: ABC transporter permease [K23187]
- fecE (APZ00_24595): iron-dicitrate transporter ATP-binding subunit [K23188; EC 7.2.2.17, 7.2.2.-]
- APZ00_21365: ABC transporter substrate-binding protein [K23227]
- APZ00_25090: ABC transporter substrate-binding protein [K23227]
- APZ00_25640: amino acid ABC transporter substrate-binding protein [K23227]
- APZ00_21360: iron-hydroxamate transporter permease subunit [K23228]
- APZ00_25085: iron-hydroxamate transporter permease subunit [K23228]
- APZ00_25645: ABC transporter permease [K23228]
- APZ00_25635: iron-hydroxamate transporter ATP-binding subunit [K10829; EC 7.2.2.16]
- APZ00_22455: zinc transporter [K09815]
- APZ00_22445: hypothetical protein [K09816]
- APZ00_22450: zinc ABC transporter ATP-binding protein [K09817; EC 7.2.2.20]
- APZ00_09790: manganese transporter [K11707]
- APZ00_09800: zinc ABC transporter permease [K11708]
- APZ00_09805: zinc ABC transporter permease [K11709]
- APZ00_09795: manganese ABC transporter ATP-binding protein [K11710; EC 7.2.2.5]
- APZ00_07155: biotin biosynthesis protein BioC [K03523]
- APZ00_06925: ABC transporter permease [K16783]
- APZ00_06920: cobalt ABC transporter [K16784; EC 7.6.2.-]
- APZ00_05970: hypothetical protein [K09690]
- APZ00_05975: hypothetical protein [K09691; EC 7.5.2.14]
- APZ00_06095: hypothetical protein [K09691; EC 7.5.2.14]
- APZ00_25560: hypothetical protein [K09691; EC 7.5.2.14]
- APZ00_17595: multidrug ABC transporter substrate-binding protein [K09808]
- APZ00_17600: ABC transporter [K09810; EC 7.6.2.-]
- APZ00_07055: heme transporter CcmD [K02196]
- APZ00_07050: heme transporter HemC [K02195]
- APZ00_07045: heme transporter [K02194]
- APZ00_07040: cytochrome C biogenesis protein [K02193; EC 7.6.2.5]
- APZ00_18890: LPS export ABC transporter permease LptF [K07091]
- APZ00_18895: LPS export ABC transporter permease LptG [K11720]
- APZ00_04290: LPS export ABC transporter ATP-binding protein [K06861; EC 7.5.2.5]
- APZ00_11755: hypothetical protein [K19341]
- APZ00_11760: ABC transporter ATP-binding protein [K19340]
- APZ00_06830: cell division ATP-binding protein FtsE [K09812]
- APZ00_18540: ABC transporter ATP-binding protein [K11085; EC 7.5.2.6]
- APZ00_15215: metal ABC transporter permease [K24821]
- APZ00_13350: multidrug ABC transporter ATP-binding protein [K18893]
- APZ00_13370: multidrug ABC transporter ATP-binding protein [K18893]
- APZ00_02350: type I secretion protein [K12536]
- APZ00_02675: ABC transporter ATP-binding protein [K16012]
- APZ00_22905: glutathione/cysteine ABC transporter ATP-binding protein [K16012]
- APZ00_02680: ABC transporter ATP-binding protein [K16013]
- APZ00_22910: cysteine ABC transporter ATP-binding protein [K16013]
- APZ00_05165: macrolide transporter [K05685; EC 7.6.2.-]
- APZ00_24285: ABC transporter permease [K02471]
- APZ00_25715: ABC transporter permease [K02471]
